Pathway: Mycolic acid biosynthesis - Dactylosporangium sp. AC04546
KEGG pathway dact00074
Organism: Dactylosporangium sp. AC04546 (Prokaryotes > Bacteria > Actinomycetota > Dactylosporangium)
Derived from the reference map by orthology, which does not show that the pathway is active here.
Only part of this genome's gene assignments is listed here.
Class: Metabolism > Lipid metabolism

Mycolic acids are alpha-alkyl, beta-hydroxy long-chain fatty acids, which are essential components of the cell walls of mycobacteria and related bacteria such as Nocardia and Rhodococcus. The structures of mycolic acids are composed of a meromycolic chain and an alpha-branch. Functional groups and carbon chain lengths vary depending on the genus, species and strain levels of bacteria. Corynebacteria also synthesize mycolic acids, called corynomycolic acids, which are shorter and less modified than mycobacterial mycolic acids. In mycobacteria, the biosynthetic pathway starts with de novo synthesis and elongation of fatty acids by FAS I and FAS II, respectively. FAS II products undergo further elongation, desaturation and modification to produce meromycolic acids, while carboxylation of very-long-chain acyl-CoA further elongated by FAS I yields carboxyacyl-CoA (alpha-branch). Mycolic beta-ketoester formed by condensation of the activated meromycolic chain and the carboxylated acyl chain, upon reduction, leads to the mature mycolate, TMM (trehalose monomycolate). Mycolyltransferase (Ag85) then catalyzes the transfer of a mycolate from TMM to the cell wall arabinogalactan and to other TMMs to form mAGP and TDM (trehalose dimycolate), respectively.

## Reactions
Long-chain trans-2-enoyl-[acyl-carrier protein] => Long-chain acyl-[acyl-carrier protein]. Long-chain acyl-[acyl-carrier protein] + NAD+ <=> Long-chain trans-2-enoyl-[acyl-carrier protein] + NADH + H+ (R13261, EC 1.3.1.118). Catalysed by meromycolic acid enoyl-[acyl-carrier protein] reductase: fabI (KZZ52_09870).
Very-long-chain 3-oxoacyl-[acyl-carrier protein] => Very-long-chain (3R)-3-hydroxyacyl-[acyl-carrier protein]. Very-long-chain (3R)-3-hydroxyacyl-[acyl-carrier protein] + NADP+ <=> Very-long-chain 3-oxoacyl-[acyl-carrier protein] + NADPH + H+ (R13263, EC 1.1.1.-). Catalysed by meromycolic acid 3-oxoacyl-[acyl-carrier protein] reductase: fabG (KZZ52_09865).
Very-long-chain trans-2-enoyl-[acyl-carrier protein] => Very-long-chain acyl-[acyl-carrier protein]. Very-long-chain acyl-[acyl-carrier protein] + NAD+ <=> Very-long-chain trans-2-enoyl-[acyl-carrier protein] + NADH + H+ (R13265, EC 1.3.1.118). Catalysed by meromycolic acid enoyl-[acyl-carrier protein] reductase: fabI.
Ultra-long-chain mono-unsaturated 3-oxo-fatty acyl-[acyl-carrier protein] => Ultra-long-chain mono-unsaturated (3R)-3-hydroxyacyl-[acyl-carrier protein]. Ultra-long-chain mono-unsaturated (3R)-3-hydroxyacyl-[acyl-carrier protein] + NADP+ <=> Ultra-long-chain mono-unsaturated 3-oxo-fatty acyl-[acyl-carrier protein] + NADPH + H+ (R13267, EC 1.1.1.-). Catalysed by meromycolic acid 3-oxoacyl-[acyl-carrier protein] reductase: fabG.
Ultra-long-chain mono-unsaturated trans-2-enoyl-[acyl-carrier protein] => Ultra-long-chain mono-unsaturated acyl-[acyl-carrier protein]. Ultra-long-chain mono-unsaturated acyl-[acyl-carrier protein] + NAD+ <=> Ultra-long-chain mono-unsaturated trans-2-enoyl-[acyl-carrier protein] + NADH + H+ (R13269, EC 1.3.1.118). Catalysed by meromycolic acid enoyl-[acyl-carrier protein] reductase: fabI.
Ultra-long-chain di-unsaturated 3-oxo-fatty acyl-[acyl-carrier protein] => Ultra-long-chain di-unsaturated (3R)-3-hydroxyacyl-[acyl-carrier protein]. Ultra-long-chain di-unsaturated (3R)-3-hydroxyacyl-[acyl-carrier protein] + NADP+ <=> Ultra-long-chain di-unsaturated 3-oxo-fatty acyl-[acyl-carrier protein] + NADPH + H+ (R13271, EC 1.1.1.-). Catalysed by meromycolic acid 3-oxoacyl-[acyl-carrier protein] reductase: fabG.
Ultra-long-chain di-unsaturated trans-2-enoyl-[acyl-carrier protein] => Ultra-long-chain di-unsaturated acyl-[acyl-carrier protein]. Ultra-long-chain di-unsaturated acyl-[acyl-carrier protein] + NAD+ <=> Ultra-long-chain di-unsaturated trans-2-enoyl-[acyl-carrier protein] + NADH + H+ (R13273, EC 1.3.1.118). Catalysed by meromycolic acid enoyl-[acyl-carrier protein] reductase: fabI.

## Other genes on the map
KZZ52_29285: acyl-ACP desaturase [K03921; EC 1.14.19.2, 1.14.19.11, 1.14.19.26]
